Histidine biosynthesis in Luteimonas chenhongjianii 100111

Genome GCF_002327105.1 (Gammaproteobacteria); 10 of 11 orthologous groups present.

- PrsA, Phosphoribosylpyrophosphate synthetase (COG0462; EC 2.7.6.1): CNR27_RS06085 (WP_096297393.1, 319 aa)
  D-ribose 5-phosphate + ATP = 5-phospho-alpha-D-ribose 1-diphosphate + AMP + H(+)
- HisG, ATP phosphoribosyltransferase (COG0040; EC 2.4.2.17): CNR27_RS08105 (WP_096297794.1, 304 aa)
  1-(5-phospho-beta-D-ribosyl)-ATP + diphosphate = 5-phospho-alpha-D-ribose 1-diphosphate + ATP
- HisI2, Phosphoribosyl-ATP pyrophosphohydrolase (COG0140; EC 3.6.1.31): CNR27_RS08140 (WP_096297807.1, 209 aa)
  1-(5-phospho-beta-D-ribosyl)-ATP + H2O = 1-(5-phospho-beta-D-ribosyl)-5'-AMP + diphosphate + H(+)
- HisI1, Phosphoribosyl-AMP cyclohydrolase (COG0139; EC 3.5.4.19): CNR27_RS08140 (WP_096297807.1, 209 aa)
  1-(5-phospho-beta-D-ribosyl)-5'-AMP + H2O = 1-(5-phospho-beta-D-ribosyl)-5-[(5-phospho-beta-D-ribosylamino)methylideneamino]imidazole-4-carboxamide
- HisA, Phosphoribosylformimino-5-aminoimidazole carboxamide ribonucleotide (ProFAR) isomerase (COG0106; EC 5.3.1.16): CNR27_RS08130 (WP_096297803.1, 245 aa)
  1-(5-phospho-beta-D-ribosyl)-5-[(5-phospho-beta-D-ribosylamino)methylideneamino]imidazole-4-carboxamide = 5-[(5-phospho-1-deoxy-D-ribulos-1-ylimino)methylamino]-1-(5-phospho-beta-D-ribosyl)imidazole-4-carboxamide
- HisF, Imidazole glycerol-phosphate, synthase subunit (COG0107; EC 4.3.2.10): CNR27_RS08135 (WP_096297805.1, 257 aa)
  5-[(5-phospho-1-deoxy-D-ribulos-1-ylimino)methylamino]-1-(5-phospho-beta-D-ribosyl)imidazole-4-carboxamide + L-glutamine = D-erythro-1-(imidazol-4-yl)glycerol 3-phosphate + 5-amino-1-(5-phospho-beta-D-ribosyl)imidazole-4-carboxamide + L-glutamate + H(+)
- HisH, Imidazole glycerol-phosphate synthase, glutamine amidotransferase subunit (COG0118; EC 4.3.2.10): CNR27_RS08125 (WP_179948160.1, 199 aa)
  5-[(5-phospho-1-deoxy-D-ribulos-1-ylimino)methylamino]-1-(5-phospho-beta-D-ribosyl)imidazole-4-carboxamide + L-glutamine = D-erythro-1-(imidazol-4-yl)glycerol 3-phosphate + 5-amino-1-(5-phospho-beta-D-ribosyl)imidazole-4-carboxamide + L-glutamate + H(+)
- HisB2, Imidazole glycerol-phosphate dehydratase (COG0131; EC 4.2.1.19): CNR27_RS08120 (WP_096297799.1, 361 aa)
  D-erythro-1-(imidazol-4-yl)glycerol 3-phosphate = 3-(imidazol-4-yl)-2-oxopropyl phosphate + H2O
- HisB1/GmhB, Histidinol phosphatase, HAD superfamily (COG0241; EC 3.1.3.15): CNR27_RS08120 (WP_096297799.1, 361 aa)
  L-histidinol phosphate + H2O = L-histidinol + phosphate
- HisD, Histidinol dehydrogenase (COG0141; EC 1.1.1.23): CNR27_RS08110 (WP_096297796.1, 446 aa)
  L-histidinol + 2 NAD(+) + H2O = L-histidine + 2 NADH + 3 H(+)
Not found in this genome: HIS2 (COG1387)
